RPAP3
Organism: Homo sapiens
Evidence: text mining, prediction, high-throughput screens or automatic expansion of pathway diagrams; not curated as such by hand
Identifier: Q9H6T3
Protein name: RNA polymerase II-associated protein 3

Text-mined or predicted regulation:
1. Transcription factors without a cited paper, each regulates transcription of RPAP3: CEBPA, E2F1, E2F4, EGR1, ETS1, FOXA1, GATA2, HNF4A, TFAP2C [PAZAR, DoRothEA confidence D]; CTCF, STAT1, TP53 [ARACNe-GTEx, PAZAR, DoRothEA confidence D]; FOS [HOCOMOCO, PAZAR, DoRothEA confidence C]; POU2F1 [ReMap, DoRothEA confidence D]